UMP biosynthesis via salvage pathway in Clostridium fungisolvens

Class: Pyrimidine metabolism. Proteins placed by automatic annotation (unreviewed entries).

Sub-pathway: UMP from uracil
Step 1 of 1: uracil phosphoribosyltransferase (EC 2.4.2.9). Genes: upp (bsdtw1_03476, A0A6V8SJF0)
  UMP + diphosphate = 5-phospho-alpha-D-ribose 1-diphosphate + uracil [RHEA:13017]

Sub-pathway: UMP from uridine
Step 1 of 1: uridine/cytidine kinase (EC 2.7.1.48). Genes: udk (bsdtw1_01363, A0A6V8SDH7)
  uridine + ATP = UMP + ADP + H(+) [RHEA:16825]
  cytidine + ATP = CMP + ADP + H(+) [RHEA:24674]
